MapMan bin: Amino acid metabolism > biosynthesis > glutamate family > histidine > ribose-phosphate diphosphokinase
Species: Petunia axillaris
Database: MapMan bin assignment (PLAZA 5.0)
Identifier: 4.1.1.2.1
Parent bin: Amino acid metabolism > biosynthesis > glutamate family > histidine

Genes assigned to this bin (3):
- Peaxi162Scf00111g00126
- Peaxi162Scf00342g00011
- Peaxi162Scf00035g02716
